Organism: Sequoiadendron giganteum
Source: MapMan bin assignment (PLAZA 5.0)

Genes assigned to this bin (1):
- SEGI_00058

MapMan bin: Redox homeostasis > enzymatic reactive oxygen scavenging > superoxide dismutase activities > iron superoxide dismutase (FSD)
Identifier: 10.2.1.1
Parent bin: Redox homeostasis > enzymatic reactive oxygen scavenging > superoxide dismutase activities
